One subsystem of ecModel_batch_curated (Yeast-Species-GEMs, ec_Zygosaccharomyces_rouxii_GEM), a genome-scale metabolic model of Zygosaccharomyces rouxii: 216 reactions and 89 genes (part 2 of 2).

111. glycine-cleavage complex (lipoylprotein) (No1)
   S(8)-aminomethyldihydrolipoylprotein [mitochondrion] + THF [mitochondrion] + 3.0899e-07 prot_C5DPI0 [cytoplasm] + 3.0899e-07 prot_C5DSK7 [cytoplasm] + 3.0899e-07 prot_C5DXA8 [cytoplasm] + 3.0899e-07 prot_C5E4R6 [cytoplasm] -> 5,10-methylenetetrahydrofolate [mitochondrion] + ammonium [mitochondrion] + dihydrolipoylprotein [mitochondrion]
   Genes: C5DSK7_ZYGRC and C5DPI0_ZYGRC and C5DXA8_ZYGRC and C5E4R6_ZYGRC

112. glycine-cleavage complex (lipoylprotein) (No1)
   dihydrolipoylprotein [mitochondrion] + NAD [mitochondrion] + 3.0899e-07 prot_C5DPI0 [cytoplasm] + 3.0899e-07 prot_C5DSK7 [cytoplasm] + 3.0899e-07 prot_C5DXA8 [cytoplasm] + 3.0899e-07 prot_C5E4R6 [cytoplasm] -> H+ [mitochondrion] + lipoylprotein [mitochondrion] + NADH [mitochondrion]
   Genes: C5DSK7_ZYGRC and C5DPI0_ZYGRC and C5DXA8_ZYGRC and C5E4R6_ZYGRC

113. glycine hydroxymethyltransferase (No2)
   1.8519e-05 prot_C5DX90 [cytoplasm] + pmet_r_0503 [mitochondrion] -> 5,10-methylenetetrahydrofolate [mitochondrion] + H2O [mitochondrion] + L-glycine [mitochondrion]
   Genes: C5DX90_ZYGRC

114. glycine hydroxymethyltransferase (reversible) (No2)
   1.7581e-05 prot_C5DX90 [cytoplasm] + pmet_r_0503_REV [mitochondrion] -> L-serine [mitochondrion] + THF [mitochondrion]
   Genes: C5DX90_ZYGRC

115. glycine-cleavage complex (lipoamide) (No2)
   3.0899e-07 prot_C5DXA8 [cytoplasm] + pmet_r_0505 [mitochondrion] + 3.0899e-07 prot_C5DP90 [cytoplasm] + 3.0899e-07 prot_C5DY60 [cytoplasm] -> H+ [mitochondrion] + lipoamide [mitochondrion] + NADH [mitochondrion]
   Genes: C5DY60_ZYGRC and C5DXA8_ZYGRC and C5DP90_ZYGRC

116. succinate-CoA ligase (ADP-forming) (No1)
   ADP [mitochondrion] + phosphate [mitochondrion] + succinyl-CoA [mitochondrion] + 1.382e-06 prot_C5DW24 [cytoplasm] + 1.382e-06 prot_C5DYJ8 [cytoplasm] -> ATP [mitochondrion] + CoA [mitochondrion] + succinate [mitochondrion]
   Genes: C5DYJ8_ZYGRC and C5DW24_ZYGRC

117. succinate dehydrogenase (ubiquinone-6) (No1)
   succinate [mitochondrion] + ubiquinone-6 [mitochondrion] + 1.6633e-06 prot_C5DSX9 [cytoplasm] + 1.6633e-06 prot_C5DTR7 [cytoplasm] + 1.6633e-06 prot_C5DZW6 [cytoplasm] + 1.6633e-06 prot_C5E1E5 [cytoplasm] -> fumarate [mitochondrion] + ubiquinol-6 [mitochondrion]
   Genes: ZYRO0C03828g [C5DSX9_ZYGRC] and C5DTR7_ZYGRC and C5E1E5_ZYGRC and C5DZW6_ZYGRC

118. fumarase, EC 4.2.1.2
   fumarate + H2O -> (S)-malate  (mitochondrion)
   Genes: C5DTE8_ZYGRC

119. malic enzyme (NAD), EC 1.1.1.38
   (S)-malate + NAD -> CO2 + NADH + pyruvate  (mitochondrion)
   Genes: C5DQP3_ZYGRC

120. pyruvate dehydrogenase (No1)
   CoA [mitochondrion] + NAD [mitochondrion] + pyruvate [mitochondrion] + 3.9739e-06 prot_C5DXA8 [cytoplasm] + 3.9739e-06 prot_C5DP81 [cytoplasm] + 3.9739e-06 prot_C5DQ72 [cytoplasm] + 3.9739e-06 prot_C5DSP9 [cytoplasm] -> acetyl-CoA [mitochondrion] + CO2 [mitochondrion] + NADH [mitochondrion]
   Genes: C5DQ72_ZYGRC and C5DSP9_ZYGRC and C5DXA8_ZYGRC and C5DP81_ZYGRC

121. acetyl-CoA C-acetyltransferase, EC 2.3.1.9
   2 acetyl-CoA -> acetoacetyl-CoA + CoA  (mitochondrion)
   Genes: C5DPE5_ZYGRC

122. acetyl-CoA C-acetyltransferase (reversible), EC 2.3.1.9
   acetoacetyl-CoA + CoA -> 2 acetyl-CoA  (mitochondrion)
   Genes: C5DPE5_ZYGRC

123. citrate synthase, EC 2.3.3.1
   acetyl-CoA + H2O + oxaloacetate -> citrate + CoA + H+  (mitochondrion)
   Genes: C5E4A5_ZYGRC or C5DXE7_ZYGRC

124. citrate to cis-aconitate(3-) (arm)
   citrate -> pmet_r_0302  (mitochondrion)
   Genes: C5DUM4_ZYGRC or C5E1M3_ZYGRC

125. citrate to cis-aconitate(3-) (No1)
   1.382e-10 prot_C5DUM4 [cytoplasm] + pmet_r_0302 [mitochondrion] -> cis-aconitate [mitochondrion] + H2O [mitochondrion]
   Genes: C5DUM4_ZYGRC

126. cis-aconitate(3-) to isocitrate (arm)
   cis-aconitate + H2O -> pmet_r_0280  (mitochondrion)
   Genes: C5DUM4_ZYGRC or C5E1M3_ZYGRC

127. cis-aconitate(3-) to isocitrate (No1)
   pmet_r_0280 [mitochondrion] + 1.382e-10 prot_C5DUM4 [cytoplasm] -> isocitrate [mitochondrion]
   Genes: C5DUM4_ZYGRC

128. isocitrate dehydrogenase (NAD+), EC 1.1.1.41
   isocitrate + NAD -> 2-oxoglutarate + CO2 + NADH  (mitochondrion)
   Genes: C5DV03_ZYGRC and C5DW19_ZYGRC

129. isocitrate dehydrogenase (arm)
   isocitrate + NADP(+) -> pmet_r_2131  (mitochondrion)
   Genes: ZYRO0E05016g [C5E4D4_ZYGRC] or C5DRZ2_ZYGRC

130. isocitrate dehydrogenase (No1)
   4.7646e-06 prot_C5E4D4 [cytoplasm] + pmet_r_2131 [mitochondrion] -> 2-oxoglutarate [mitochondrion] + CO2 [mitochondrion] + NADPH [mitochondrion]
   Genes: ZYRO0E05016g [C5E4D4_ZYGRC]

131. isocitrate dehydrogenase (No2)
   4.7646e-06 prot_C5DRZ2 [cytoplasm] + pmet_r_2131 [mitochondrion] -> 2-oxoglutarate [mitochondrion] + CO2 [mitochondrion] + NADPH [mitochondrion]
   Genes: C5DRZ2_ZYGRC

132. cis-aconitate(3-) to isocitrate (reversible) (arm)
   isocitrate -> pmet_r_0280_REV  (mitochondrion)
   Genes: C5DUM4_ZYGRC or C5E1M3_ZYGRC

133. cis-aconitate(3-) to isocitrate (reversible) (No1)
   1.382e-10 prot_C5DUM4 [cytoplasm] + pmet_r_0280_REV [mitochondrion] -> cis-aconitate [mitochondrion] + H2O [mitochondrion]
   Genes: C5DUM4_ZYGRC

134. citrate to cis-aconitate(3-) (reversible) (arm)
   cis-aconitate + H2O -> pmet_r_0302_REV  (mitochondrion)
   Genes: C5DUM4_ZYGRC or C5E1M3_ZYGRC

135. citrate to cis-aconitate(3-) (reversible) (No1)
   1.382e-10 prot_C5DUM4 [cytoplasm] + pmet_r_0302_REV [mitochondrion] -> citrate [mitochondrion]
   Genes: C5DUM4_ZYGRC

136. citrate to cis-aconitate(3-) (reversible) (No2)
   1.382e-10 prot_C5E1M3 [cytoplasm] + pmet_r_0302_REV [mitochondrion] -> citrate [mitochondrion]
   Genes: C5E1M3_ZYGRC

137. cis-aconitate(3-) to isocitrate (reversible) (No2)
   1.382e-10 prot_C5E1M3 [cytoplasm] + pmet_r_0280_REV [mitochondrion] -> cis-aconitate [mitochondrion] + H2O [mitochondrion]
   Genes: C5E1M3_ZYGRC

138. cis-aconitate(3-) to isocitrate (No2)
   pmet_r_0280 [mitochondrion] + 1.382e-10 prot_C5E1M3 [cytoplasm] -> isocitrate [mitochondrion]
   Genes: C5E1M3_ZYGRC

139. citrate to cis-aconitate(3-) (No2)
   1.382e-10 prot_C5E1M3 [cytoplasm] + pmet_r_0302 [mitochondrion] -> cis-aconitate [mitochondrion] + H2O [mitochondrion]
   Genes: C5E1M3_ZYGRC

140. malic enzyme (NADP), EC 1.1.1.38
   (S)-malate + NADP(+) -> CO2 + NADPH + pyruvate  (mitochondrion)
   Genes: C5DQP3_ZYGRC

141. fumarase (reversible), EC 4.2.1.2
   (S)-malate -> fumarate + H2O  (mitochondrion)
   Genes: C5DTE8_ZYGRC

142. succinate dehydrogenase (ubiquinone-6) (reversible) (No1)
   fumarate [mitochondrion] + ubiquinol-6 [mitochondrion] + 4.6296e-06 prot_C5DSX9 [cytoplasm] + 4.6296e-06 prot_C5DTR7 [cytoplasm] + 4.6296e-06 prot_C5DZW6 [cytoplasm] + 4.6296e-06 prot_C5E1E5 [cytoplasm] -> succinate [mitochondrion] + ubiquinone-6 [mitochondrion]
   Genes: ZYRO0C03828g [C5DSX9_ZYGRC] and C5DTR7_ZYGRC and C5E1E5_ZYGRC and C5DZW6_ZYGRC

143. malate dehydrogenase (No1)
   (S)-malate [mitochondrion] + NAD [mitochondrion] + 1.5432e-05 prot_C5E3W9 [cytoplasm] -> H+ [mitochondrion] + NADH [mitochondrion] + oxaloacetate [mitochondrion]
   Genes: C5E3W9_ZYGRC

144. 2-methylcitrate synthase, EC 2.3.3.1
   H2O + oxaloacetate + propionyl-CoA -> 2-methylcitrate + CoA + H+  (mitochondrion)
   Genes: C5DXE7_ZYGRC

145. malate dehydrogenase (reversible) (No1)
   H+ [mitochondrion] + NADH [mitochondrion] + oxaloacetate [mitochondrion] + 6.101e-08 prot_C5E3W9 [cytoplasm] -> (S)-malate [mitochondrion] + NAD [mitochondrion]
   Genes: C5E3W9_ZYGRC

146. O-acetylhomoserine (thiol)-lyase, EC 2.5.1.47, 2.5.1.49
   methanethiol + O-acetyl-L-homoserine -> acetate + H+ + L-methionine  (cytoplasm)
   Genes: C5E1M5_ZYGRC

147. O-acetylhomoserine (thiol)-lyase, EC 2.5.1.47, 2.5.1.49
   hydrogen sulfide + O-acetyl-L-homoserine -> acetate + H+ + L-homocysteine  (cytoplasm)
   Genes: C5E1M5_ZYGRC

148. acetyl-CoA synthetase (arm)
   acetate + ATP + CoA -> pmet_r_0113  (mitochondrion)
   Genes: C5DSJ7_ZYGRC or C5DYN3_ZYGRC

149. acetyl-CoA synthetase (No1)
   4.1708e-06 prot_C5DSJ7 [cytoplasm] + pmet_r_0113 [mitochondrion] -> acetyl-CoA [mitochondrion] + AMP [mitochondrion] + diphosphate [mitochondrion]
   Genes: C5DSJ7_ZYGRC

150. acetyl-CoA synthetase (No2)
   4.1708e-06 prot_C5DYN3 [cytoplasm] + pmet_r_0113 [mitochondrion] -> acetyl-CoA [mitochondrion] + AMP [mitochondrion] + diphosphate [mitochondrion]
   Genes: C5DYN3_ZYGRC

151. acetyl-CoA synthetase nuclear (arm)
   acetate + ATP + CoA -> pmet_r_0114  (nucleus)
   Genes: C5DSJ7_ZYGRC or C5DYN3_ZYGRC

152. acetyl-CoA synthetase nuclear (No1)
   4.1708e-06 prot_C5DSJ7 [cytoplasm] + pmet_r_0114 [nucleus] -> acetyl-CoA [nucleus] + AMP [nucleus] + diphosphate [nucleus]
   Genes: C5DSJ7_ZYGRC

153. acetyl-CoA synthetase nuclear (No2)
   4.1708e-06 prot_C5DYN3 [cytoplasm] + pmet_r_0114 [nucleus] -> acetyl-CoA [nucleus] + AMP [nucleus] + diphosphate [nucleus]
   Genes: C5DYN3_ZYGRC

154. aldehyde dehydrogenase (2-methylbutanol, NAD) (arm)
   2-methylbutanal + H+ + NADH -> pmet_r_0166  (cytoplasm)
   Genes: ZYRO0C12562g [C5DTZ6_ZYGRC] or ZYRO0G03410g [C5DZD3_ZYGRC] or ZYRO0C12562g [C5DTZ6_ZYGRC] or C5DYB4_ZYGRC

155. aldehyde dehydrogenase (2-methylbutanol, NAD) (No1)
   pmet_r_0166 + 8.0515e-06 prot_C5DTZ6 -> 2-methylbutanol + NAD  (cytoplasm)
   Genes: ZYRO0C12562g [C5DTZ6_ZYGRC]

156. aldehyde dehydrogenase (2-methylbutanol, NAD) (No2)
   pmet_r_0166 + 8.0515e-06 prot_C5DZD3 -> 2-methylbutanol + NAD  (cytoplasm)
   Genes: ZYRO0G03410g [C5DZD3_ZYGRC]

157. aldehyde dehydrogenase (2-methylbutanol, NAD) (No3)
   pmet_r_0166 + 8.0515e-06 prot_C5DYB4 -> 2-methylbutanol + NAD  (cytoplasm)
   Genes: ZYRO0C12562g [C5DTZ6_ZYGRC]

158. aldehyde dehydrogenase (2-phenylethanol, NAD) (arm)
   H+ + NADH + phenylacetaldehyde -> pmet_r_0169  (cytoplasm)
   Genes: ZYRO0C12562g [C5DTZ6_ZYGRC] or ZYRO0G03410g [C5DZD3_ZYGRC] or ZYRO0C12562g [C5DTZ6_ZYGRC] or C5DYB4_ZYGRC

159. aldehyde dehydrogenase (2-phenylethanol, NAD) (No1)
   8.0515e-06 prot_C5DTZ6 + pmet_r_0169 -> 2-phenylethanol + NAD  (cytoplasm)
   Genes: ZYRO0C12562g [C5DTZ6_ZYGRC]

160. aldehyde dehydrogenase (2-phenylethanol, NAD) (No2)
   8.0515e-06 prot_C5DZD3 + pmet_r_0169 -> 2-phenylethanol + NAD  (cytoplasm)
   Genes: ZYRO0G03410g [C5DZD3_ZYGRC]

161. aldehyde dehydrogenase (2-phenylethanol, NAD) (No3)
   8.0515e-06 prot_C5DYB4 + pmet_r_0169 -> 2-phenylethanol + NAD  (cytoplasm)
   Genes: ZYRO0C12562g [C5DTZ6_ZYGRC]

162. aldehyde dehydrogenase (isoamyl alcohol, NAD) (arm)
   3-methylbutanal + H+ + NADH -> pmet_r_0179  (cytoplasm)
   Genes: ZYRO0C12562g [C5DTZ6_ZYGRC] or ZYRO0G03410g [C5DZD3_ZYGRC] or ZYRO0C12562g [C5DTZ6_ZYGRC] or C5DYB4_ZYGRC

163. aldehyde dehydrogenase (isoamyl alcohol, NAD) (No1)
   8.0515e-06 prot_C5DTZ6 + pmet_r_0179 -> isoamylol + NAD  (cytoplasm)
   Genes: ZYRO0C12562g [C5DTZ6_ZYGRC]

164. aldehyde dehydrogenase (isoamyl alcohol, NAD) (No2)
   8.0515e-06 prot_C5DZD3 + pmet_r_0179 -> isoamylol + NAD  (cytoplasm)
   Genes: ZYRO0G03410g [C5DZD3_ZYGRC]

165. aldehyde dehydrogenase (isoamyl alcohol, NAD) (No3)
   8.0515e-06 prot_C5DYB4 + pmet_r_0179 -> isoamylol + NAD  (cytoplasm)
   Genes: ZYRO0C12562g [C5DTZ6_ZYGRC]

166. aldehyde dehydrogenase (isobutyl alcohol, NAD) (arm)
   H+ + isobutyraldehyde + NADH -> pmet_r_0182  (cytoplasm)
   Genes: ZYRO0C12562g [C5DTZ6_ZYGRC] or ZYRO0G03410g [C5DZD3_ZYGRC] or ZYRO0C12562g [C5DTZ6_ZYGRC] or C5DYB4_ZYGRC

167. aldehyde dehydrogenase (isobutyl alcohol, NAD) (No1)
   8.0515e-06 prot_C5DTZ6 + pmet_r_0182 -> isobutanol + NAD  (cytoplasm)
   Genes: ZYRO0C12562g [C5DTZ6_ZYGRC]

168. aldehyde dehydrogenase (isobutyl alcohol, NAD) (No2)
   8.0515e-06 prot_C5DZD3 + pmet_r_0182 -> isobutanol + NAD  (cytoplasm)
   Genes: ZYRO0G03410g [C5DZD3_ZYGRC]

169. aldehyde dehydrogenase (isobutyl alcohol, NAD) (No3)
   8.0515e-06 prot_C5DYB4 + pmet_r_0182 -> isobutanol + NAD  (cytoplasm)
   Genes: ZYRO0C12562g [C5DTZ6_ZYGRC]

170. aldehyde dehydrogenase (tryptophol, NAD) (arm)
   H+ + indol-3-ylacetaldehyde + NADH -> pmet_r_0186  (cytoplasm)
   Genes: ZYRO0C12562g [C5DTZ6_ZYGRC] or ZYRO0G03410g [C5DZD3_ZYGRC] or ZYRO0C12562g [C5DTZ6_ZYGRC] or C5DYB4_ZYGRC

171. aldehyde dehydrogenase (tryptophol, NAD) (No1)
   8.0515e-06 prot_C5DTZ6 + pmet_r_0186 -> NAD + tryptophol  (cytoplasm)
   Genes: ZYRO0C12562g [C5DTZ6_ZYGRC]

172. aldehyde dehydrogenase (tryptophol, NAD) (No2)
   8.0515e-06 prot_C5DZD3 + pmet_r_0186 -> NAD + tryptophol  (cytoplasm)
   Genes: ZYRO0G03410g [C5DZD3_ZYGRC]

173. aldehyde dehydrogenase (tryptophol, NAD) (No3)
   8.0515e-06 prot_C5DYB4 + pmet_r_0186 -> NAD + tryptophol  (cytoplasm)
   Genes: ZYRO0C12562g [C5DTZ6_ZYGRC]

174. catalase (arm)
   2 hydrogen peroxide -> pmet_r_0255  (cytoplasm)
   Genes: ZYRO0C17842g [C5DUL9_ZYGRC] or ZYRO0G22462g [C5E1N5_ZYGRC]

175. catalase (No1)
   pmet_r_0255 + 2.0129e-05 prot_C5DUL9 -> 2 H2O + oxygen  (cytoplasm)
   Genes: ZYRO0C17842g [C5DUL9_ZYGRC]

176. catalase (No2)
   pmet_r_0255 + 2.0129e-05 prot_C5E1N5 -> 2 H2O + oxygen  (cytoplasm)
   Genes: ZYRO0G22462g [C5E1N5_ZYGRC]

177. catalase (arm)
   2 hydrogen peroxide -> pmet_r_0256  (peroxisome)
   Genes: C5DXX0_ZYGRC or ZYRO0E10318g [C5E502_ZYGRC] or ZYRO0E10318g [C5E502_ZYGRC]

178. catalase (No1)
   pmet_r_0256 [peroxisome] + 2.2222e-09 prot_C5DXX0 [cytoplasm] -> 2 H2O [peroxisome] + oxygen [peroxisome]
   Genes: C5DXX0_ZYGRC

179. catalase (No2)
   pmet_r_0256 [peroxisome] + 2.2222e-09 prot_C5E502 [cytoplasm] -> 2 H2O [peroxisome] + oxygen [peroxisome]
   Genes: ZYRO0E10318g [C5E502_ZYGRC]

180. hexokinase (D-fructose:ATP) (arm)
   ATP + D-fructose -> pmet_r_0533  (cytoplasm)
   Genes: C5DS77_ZYGRC or C5E4Z1_ZYGRC

181. hexokinase (D-fructose:ATP) (No1)
   pmet_r_0533 + 4.9781e-06 prot_C5DS77 -> ADP + D-fructose 6-phosphate + H+  (cytoplasm)
   Genes: C5DS77_ZYGRC

182. hexokinase (D-fructose:ATP) (No2)
   pmet_r_0533 + 4.9781e-06 prot_C5E4Z1 -> ADP + D-fructose 6-phosphate + H+  (cytoplasm)
   Genes: C5E4Z1_ZYGRC

183. hexokinase (D-glucose:ATP) (arm)
   ATP + D-glucose -> pmet_r_0534  (cytoplasm)
   Genes: C5DS77_ZYGRC or ZYRO0F17864g [C5DZ34_ZYGRC] or C5E4Z1_ZYGRC

184. hexokinase (D-glucose:ATP) (No1)
   4.9781e-06 prot_C5DS77 + pmet_r_0534 -> ADP + D-glucose 6-phosphate + H+  (cytoplasm)
   Genes: C5DS77_ZYGRC

185. hexokinase (D-glucose:ATP) (No2)
   pmet_r_0534 + 4.9781e-06 prot_C5DZ34 -> ADP + D-glucose 6-phosphate + H+  (cytoplasm)
   Genes: ZYRO0F17864g [C5DZ34_ZYGRC]

186. hexokinase (D-glucose:ATP) (No3)
   4.9781e-06 prot_C5E4Z1 + pmet_r_0534 -> ADP + D-glucose 6-phosphate + H+  (cytoplasm)
   Genes: C5E4Z1_ZYGRC

187. hexokinase (D-mannose:ATP) (arm)
   ATP + D-mannose -> pmet_r_0535  (cytoplasm)
   Genes: C5DS77_ZYGRC or C5E4Z1_ZYGRC

188. hexokinase (D-mannose:ATP) (No1)
   4.9781e-06 prot_C5DS77 + pmet_r_0535 -> ADP + D-mannose 6-phosphate + H+  (cytoplasm)
   Genes: C5DS77_ZYGRC

189. hexokinase (D-mannose:ATP) (No2)
   4.9781e-06 prot_C5E4Z1 + pmet_r_0535 -> ADP + D-mannose 6-phosphate + H+  (cytoplasm)
   Genes: C5E4Z1_ZYGRC

190. isocitrate dehydrogenase (NADP+), peroxisomal (arm)
   isocitrate + NADP(+) -> pmet_r_0661  (peroxisome)
   Genes: ZYRO0E05016g [C5E4D4_ZYGRC] or C5DRZ2_ZYGRC

191. isocitrate dehydrogenase (NADP+), peroxisomal (No1)
   4.7646e-06 prot_C5E4D4 [cytoplasm] + pmet_r_0661 [peroxisome] -> 2-oxoglutarate [peroxisome] + CO2 [peroxisome] + NADPH [peroxisome]
   Genes: ZYRO0E05016g [C5E4D4_ZYGRC]

192. isocitrate dehydrogenase (NADP+), peroxisomal (No2)
   4.7646e-06 prot_C5DRZ2 [cytoplasm] + pmet_r_0661 [peroxisome] -> 2-oxoglutarate [peroxisome] + CO2 [peroxisome] + NADPH [peroxisome]
   Genes: C5DRZ2_ZYGRC

193. L-threonine deaminase (No1)
   L-threonine [mitochondrion] + 9.6787e-07 prot_C5DQT2 [cytoplasm] -> 2-oxobutanoate [mitochondrion] + ammonium [mitochondrion]
   Genes: C5DQT2_ZYGRC

194. tetrahydrofolate aminomethyltransferase (No1)
   5,10-methenyl-THF [mitochondrion] + H2O [mitochondrion] + 3.0899e-07 prot_C5DPI0 [cytoplasm] + 3.0899e-07 prot_C5DSK7 [cytoplasm] + 3.0899e-07 prot_C5DXA8 [cytoplasm] + 3.0899e-07 prot_C5E4R6 [cytoplasm] -> 5-formyltetrahydrofolic acid [mitochondrion] + H+ [mitochondrion]
   Genes: C5DSK7_ZYGRC and C5DPI0_ZYGRC and C5DXA8_ZYGRC and C5E4R6_ZYGRC

195. alanine glyoxylate aminotransferase, EC 2.6.1.44
   glyoxylate + L-alanine -> L-glycine + pyruvate  (cytoplasm)
   Genes: C5DX89_ZYGRC

196. isocitrate lyase, EC 4.1.3.1, 4.1.3.30
   isocitrate -> glyoxylate + succinate  (cytoplasm)
   Genes: C5DTG2_ZYGRC

197. citrate to cis-aconitate(3-), cytoplasmic (arm)
   citrate -> pmet_r_0303  (cytoplasm)
   Genes: C5DUM4_ZYGRC or C5E1M3_ZYGRC

198. citrate to cis-aconitate(3-), cytoplasmic (No1)
   1.382e-10 prot_C5DUM4 + pmet_r_0303 -> cis-aconitate + H2O  (cytoplasm)
   Genes: C5DUM4_ZYGRC

199. cis-aconitate(3-) to isocitrate (arm)
   cis-aconitate + H2O -> pmet_r_2305  (cytoplasm)
   Genes: C5DUM4_ZYGRC or C5E1M3_ZYGRC

200. cis-aconitate(3-) to isocitrate (No1)
   1.382e-10 prot_C5DUM4 + pmet_r_2305 -> isocitrate  (cytoplasm)
   Genes: C5DUM4_ZYGRC

201. cis-aconitate(3-) to isocitrate (reversible) (arm)
   isocitrate -> pmet_r_2305_REV  (cytoplasm)
   Genes: C5DUM4_ZYGRC or C5E1M3_ZYGRC

202. cis-aconitate(3-) to isocitrate (reversible) (No1)
   1.382e-10 prot_C5DUM4 + pmet_r_2305_REV -> cis-aconitate + H2O  (cytoplasm)
   Genes: C5DUM4_ZYGRC

203. citrate to cis-aconitate(3-), cytoplasmic (reversible) (arm)
   cis-aconitate + H2O -> pmet_r_0303_REV  (cytoplasm)
   Genes: C5DUM4_ZYGRC or C5E1M3_ZYGRC

204. citrate to cis-aconitate(3-), cytoplasmic (reversible) (No1)
   1.382e-10 prot_C5DUM4 + pmet_r_0303_REV -> citrate  (cytoplasm)
   Genes: C5DUM4_ZYGRC

205. citrate to cis-aconitate(3-), cytoplasmic (reversible) (No2)
   1.382e-10 prot_C5E1M3 + pmet_r_0303_REV -> citrate  (cytoplasm)
   Genes: C5E1M3_ZYGRC

206. cis-aconitate(3-) to isocitrate (reversible) (No2)
   1.382e-10 prot_C5E1M3 + pmet_r_2305_REV -> cis-aconitate + H2O  (cytoplasm)
   Genes: C5E1M3_ZYGRC

207. cis-aconitate(3-) to isocitrate (No2)
   1.382e-10 prot_C5E1M3 + pmet_r_2305 -> isocitrate  (cytoplasm)
   Genes: C5E1M3_ZYGRC

208. citrate to cis-aconitate(3-), cytoplasmic (No2)
   1.382e-10 prot_C5E1M3 + pmet_r_0303 -> cis-aconitate + H2O  (cytoplasm)
   Genes: C5E1M3_ZYGRC

209. formaldehyde dehydrogenase (No1)
   formaldehyde + glutathione + NAD + 3.1458e-06 prot_C5DYB4 -> H+ + NADH + S-formylglutathione  (cytoplasm)
   Genes: C5DYB4_ZYGRC

210. S-formylglutathione hydralase (No1)
   H2O + S-formylglutathione + 2.3946e-06 prot_C5E1H2 -> formate + glutathione + H+  (cytoplasm)
   Genes: ZYRO0G20944g [C5E1H2_ZYGRC]

211. formate dehydrogenase (arm)
   formate + NAD -> pmet_r_0445  (cytoplasm)
   Genes: ZYRO0G18876g [C5E184_ZYGRC] or ZYRO0G19866g [C5E1C4_ZYGRC] or ZYRO0G19866g [C5E1C4_ZYGRC] or ZYRO0G19866g [C5E1C4_ZYGRC]

212. formate dehydrogenase (No1)
   pmet_r_0445 + 8.9606e-06 prot_C5E184 -> CO2 + NADH  (cytoplasm)
   Genes: ZYRO0G18876g [C5E184_ZYGRC]

213. formate dehydrogenase (No2)
   pmet_r_0445 + 8.9606e-06 prot_C5E1C4 -> CO2 + NADH  (cytoplasm)
   Genes: ZYRO0G19866g [C5E1C4_ZYGRC]

214. S-formylglutathione hydralase (reversible) (No1)
   formate + glutathione + H+ + 2.3946e-06 prot_C5E1H2 -> H2O + S-formylglutathione  (cytoplasm)
   Genes: ZYRO0G20944g [C5E1H2_ZYGRC]

215. itaconate-CoA ligase (ADP-forming) (No1)
   ATP [mitochondrion] + CoA [mitochondrion] + itaconate [mitochondrion] + 4.7241e-06 prot_C5DW24 [cytoplasm] + 4.7241e-06 prot_C5DYJ8 [cytoplasm] -> ADP [mitochondrion] + itaconyl-CoA [mitochondrion] + phosphate [mitochondrion]
   Genes: C5DYJ8_ZYGRC and C5DW24_ZYGRC

216. itaconate-CoA ligase (ADP-forming) (reversible) (No1)
   ADP [mitochondrion] + itaconyl-CoA [mitochondrion] + phosphate [mitochondrion] + 1.2626e-05 prot_C5DW24 [cytoplasm] + 1.2626e-05 prot_C5DYJ8 [cytoplasm] -> ATP [mitochondrion] + CoA [mitochondrion] + itaconate [mitochondrion]
   Genes: C5DYJ8_ZYGRC and C5DW24_ZYGRC

Subsystem: Carbon metabolism